Inositol phosphate metabolism in Barnesiella intestinihominis ERR2230085
Subsystem of AGORA2 Barnesiella intestinihominis ERR2230085, a genome-scale metabolic model of Barnesiella intestinihominis ERR2230085, version 2.01. It holds 3 reactions and 1 gene.

1. Myo-Inositol 1-Phosphatase (MI1PP), EC 3.1.3.25
   H2O + 1D-myo-inositol 1-phosphate(2-) => myo-inositol + phosphate  (cytosol)
   Genes: ERR2230085.contigs.RAST.CDS.170
   Rhea 27673; KEGG R01185; MetaNetX MNXR101570

2. Myo-Inositol 3-Phosphatase (MI3PP), EC 3.1.3.25
   H2O + 1D-myo-inositol 3-phosphate(2-) => myo-inositol + phosphate  (cytosol)
   Genes: ERR2230085.contigs.RAST.CDS.170
   Rhea 30742; KEGG R01187; MetaNetX MNXR101574

3. Myo-Inositol 4-Phosphatase (MI4PP), EC 3.1.3.25
   H2O + 1D-myo-inositol 4-phosphate(2-) => myo-inositol + phosphate  (cytosol)
   Genes: ERR2230085.contigs.RAST.CDS.170
   Rhea 30738; KEGG R01186; MetaNetX MNXR101579